AGORA2 Enterococcus faecalis ERR2230084: Purine synthesis
Organism: Enterococcus faecalis ERR2230084
11 reactions and 13 genes.

1. adenylsuccinate lyase (ADSL1r), EC 4.3.2.2
   N6-(1,2-Dicarboxyethyl)-AMP ⇌ AMP + Fumarate  (cytosol)
   Genes: ERR2230084.contigs.RAST.CDS.1151

2. adenylosuccinate lyase (ADSL2r), EC 4.3.2.2
   (S)-2-[5-Amino-1-(5-phospho-D-ribosyl)imidazole-4-carboxamido]succinate ⇌ 5-Amino-1-(5-Phospho-D-ribosyl)imidazole-4-carboxamide + Fumarate  (cytosol)
   Genes: ERR2230084.contigs.RAST.CDS.1151

3. Phosphoribosylaminoimidazolecarboxamide Formyltransferase (AICART), EC 2.1.2.3
   10-Formyltetrahydrofolate + 5-Amino-1-(5-Phospho-D-ribosyl)imidazole-4-carboxamide ⇌ 5-Formamido-1-(5-phospho-D-ribosyl)imidazole-4-carboxamide + 5,6,7,8-Tetrahydrofolate  (cytosol)
   Genes: ERR2230084.contigs.RAST.CDS.2276 and ERR2230084.contigs.RAST.CDS.2276

4. IMP Cyclohydrolase (IMPC), EC 2.1.2.3, 3.5.4.10
   Water + IMP ⇌ 5-Formamido-1-(5-phospho-D-ribosyl)imidazole-4-carboxamide  (cytosol)
   Genes: ERR2230084.contigs.RAST.CDS.2276 and ERR2230084.contigs.RAST.CDS.2276

5. Glutamine Phosphoribosyldiphosphate Amidotransferase (GLUPRT), EC 2.4.2.14
   L-glutamine + Water + 5-Phospho-alpha-D-ribose 1-diphosphate → L-glutamate + Diphosphate + 5-Phospho-beta-D-ribosylamine  (cytosol)
   Genes: ERR2230084.contigs.RAST.CDS.2273

6. phosphoribosylglycinamide synthetase (PRAGS), EC 6.3.4.13
   ATP + Glycine + 5-Phospho-beta-D-ribosylamine → ADP + N1-(5-Phospho-D-ribosyl)glycinamide + proton + hydrogenphosphate  (cytosol)
   Genes: ERR2230084.contigs.RAST.CDS.2277

7. phosphoribosylglycinamide formyltransferase, irreversible (GARFTi), EC 2.1.2.2
   10-Formyltetrahydrofolate + N1-(5-Phospho-D-ribosyl)glycinamide → N2-Formyl-N1-(5-phospho-D-ribosyl)glycinamide + proton + 5,6,7,8-Tetrahydrofolate  (cytosol)
   Genes: ERR2230084.contigs.RAST.CDS.2275

8. Phosphoribosylformylglycinamidine Synthase (PRFGS), EC 6.3.5.3
   ATP + N2-Formyl-N1-(5-phospho-D-ribosyl)glycinamide + L-glutamine + Water → ADP + 2-(Formamido)-N1-(5-phospho-D-ribosyl)acetamidine + L-glutamate + proton + hydrogenphosphate  (cytosol)
   Genes: ERR2230084.contigs.RAST.CDS.2272 and ERR2230084.contigs.RAST.CDS.2271 and ERR2230084.contigs.RAST.CDS.2270

9. phosphoribosylaminoimidazole synthase (PRAIS), EC 6.3.3.1
   ATP + 2-(Formamido)-N1-(5-phospho-D-ribosyl)acetamidine → ADP + 5-amino-1-(5-phospho-D-ribosyl)imidazole + 2 proton + hydrogenphosphate  (cytosol)
   Genes: ERR2230084.contigs.RAST.CDS.2274

10. Phosphoribosylaminoimidazole carboxylase (AIRC4), EC 4.1.1.21
   5-amino-1-(5-phospho-D-ribosyl)imidazole + ATP + Bicarbonate → 5-amino-1-(5-phospho-D-ribosyl)imidazole-4-carboxylate + ADP + proton + hydrogenphosphate  (cytosol)
   Genes: (ERR2230084.contigs.RAST.CDS.2268 or ERR2230084.contigs.RAST.CDS.1152) and ERR2230084.contigs.RAST.CDS.2267

11. phosphoribosylaminoimidazolesuccinocarboxamide synthase (PRASCSi), EC 6.3.2.6
   5-amino-1-(5-phospho-D-ribosyl)imidazole-4-carboxylate + L-aspartate + ATP → (S)-2-[5-Amino-1-(5-phospho-D-ribosyl)imidazole-4-carboxamido]succinate + ADP + proton + hydrogenphosphate  (cytosol)
   Genes: ERR2230084.contigs.RAST.CDS.2269

Genes: ERR2230084.contigs.RAST.CDS.1151, ERR2230084.contigs.RAST.CDS.2276, ERR2230084.contigs.RAST.CDS.2268, ERR2230084.contigs.RAST.CDS.1152, ERR2230084.contigs.RAST.CDS.2267, ERR2230084.contigs.RAST.CDS.2275, ERR2230084.contigs.RAST.CDS.2273, ERR2230084.contigs.RAST.CDS.2277, ERR2230084.contigs.RAST.CDS.2274, ERR2230084.contigs.RAST.CDS.2269, ERR2230084.contigs.RAST.CDS.2272, ERR2230084.contigs.RAST.CDS.2271, ERR2230084.contigs.RAST.CDS.2270